Caprolactam degradation - Catenulispora acidiphila
KEGG pathway cai00930
Organism: Catenulispora acidiphila (Prokaryotes > Bacteria > Actinomycetota > Catenulispora)
Genes are placed on KEGG's reference pathway by orthology. The organism may not use every step.
Class: Metabolism > Xenobiotics biodegradation and metabolism

## Reactions
* Adipate semialdehyde => Adipate. Adipate semialdehyde + NADP+ + H2O <=> Adipate + NADPH + H+ (R05099, EC 1.2.1.4). Catalysed by NADP-dependent aldehyde dehydrogenase: Caci_7805.
* 5-Carboxy-2-pentenoyl-CoA => (3S)-3-Hydroxyadipyl-CoA. 5-Carboxy-2-pentenoyl-CoA + H2O <=> (3S)-3-Hydroxyadipyl-CoA (R06942, EC 4.2.1.17). Catalysed by enoyl-CoA hydratase: Caci_1281, Caci_7935; 3-hydroxyacyl-CoA dehydrogenase / enoyl-CoA hydratase / 3-hydroxybutyryl-CoA epimerase: Caci_5261.
* (3S)-3-Hydroxyadipyl-CoA => 3-Oxoadipyl-CoA. (3S)-3-Hydroxyadipyl-CoA + NAD+ <=> 3-Oxoadipyl-CoA + NADH + H+ (R06941, EC 1.1.1.35). Catalysed by 3-hydroxyacyl-CoA dehydrogenase / enoyl-CoA hydratase / 3-hydroxybutyryl-CoA epimerase: Caci_5261.
* Cyclohexane => Cyclohexanol. Cyclohexane + Oxygen + NADH + H+ <=> Cyclohexanol + NAD+ + H2O (R06945, EC 1.14.15.3). Catalysed by alkane 1-monooxygenase: Caci_1373.
